A KEGG organism pathway
Organism: Cinclus cinclus (white-throated dipper) (Eukaryotes > Animals > Birds > Passeriformes)
The steps and any description are KEGG's general ones. This genome's genes are matched to them by orthology.
Only part of this genome's gene assignments is listed here.

Interactions and regulation (reference wiring, genes placed by orthology):
Calcium cation activates CALM2/CALM1/134043293 [CALM].
CALM2/CALM1/134043293 [CALM] activates MYLK group (MYLK, MYLK3, MYLK2, MYLK4, 134053418 [MYLK]).
MYLK group activates MYL6/MYL9 by phosphorylation.
AGT activates AGTR1.
AGTR1 activates GNA11/134056145 [GNAQ] and GNA12/GNA13.
GNA11/134056145 [GNAQ] activates PLA2G12A group (PLA2G12A, PLA2G12B, PLA2G10, PLA2G3, PLA2G1B, PLA2G4F, PLA2G4A, PLA2G6, 134052767 [PLA2G], 134052986 [PLA2G], 134056077 [PLA2G], 134044908 [PLA2G4], 134045511 [PLA2G4], 134045512 [PLA2G4], 134045545 [PLA2G4], 134045792 [PLA2G4]) and PLCB1/PLCB4/PLCB2.
PLA2G12A group activates Arachidonate.
PLCB1/PLCB4/PLCB2 activates D-myo-Inositol 1,4,5-trisphosphate and Diacylglycerol.
D-myo-Inositol 1,4,5-trisphosphate activates ITPR1/ITPR2/ITPR3.
Diacylglycerol activates PRKCA group (PRKCA, PRKCB, PRKCD, PRKCE, PRKCH, PRKCQ).
PRKCA group activates BRAF/RAF1.
BRAF/RAF1 activates MAP2K1/MAP2K2 by phosphorylation.
MAP2K1/MAP2K2 activates MAPK1 by phosphorylation.
MAPK1 activates CALD1 by phosphorylation.
GNA12/GNA13 activates AVPR1A/AVPR1B and ARHGEF12/ARHGEF1/ARHGEF11.
AVPR1A/AVPR1B activates GNA11/134056145 [GNAQ].
ARHGEF12/ARHGEF1/ARHGEF11 activates RHOA.
RHOA activates ROCK1/ROCK2.
ROCK1/ROCK2 inhibits PPP1CB group (PPP1CB, PPP1CA, PPP1CC, PPP1R12A, PPP1R12B).
PPP1CB group inhibits MYL6/MYL9 by dephosphorylation.
L-Noradrenaline activates ADRA1A/ADRA1B/ADRA1D.
ADRA1A/ADRA1B/ADRA1D activates GNA11/134056145 [GNAQ] and GNA12/GNA13.
20-HETE inhibits KCNMA1 group (KCNMA1, KCNMB1, KCNMB4, 134047795 [KCNMB2]).
The complex of MYL6/MYL9 + MYH9/MYH11/MYH10 binds ACTA2/ACTG2.
EDN1/EDN3 activates EDNRA.
EDNRA activates GNA11/134056145 [GNAQ] and GNA12/GNA13.
134044178 [AVP] activates AVPR1A/AVPR1B.
Adenosine activates ADORA2A/ADORA2B.
ADORA2A/ADORA2B activates GNAS.
GNAS activates ADCY1 group (ADCY1, ADCY2, ADCY3, ADCY5, ADCY6, ADCY7, ADCY8, ADCY9).
ADCY1 group activates 3',5'-Cyclic AMP.
3',5'-Cyclic AMP activates PRKACB.
PRKACB activates KCNMA1 group.
PRKACB inhibits MYLK group and ITPR1/ITPR2/ITPR3.
CALCA activates CALCRL.
CALCRL activates GNAS.
14,15-EET/11,12-EET/8,9-EET activates KCNMA1 group.
The complex of MYH9/MYH11/MYH10 + MYL6/MYL9 dissociates from ACTA2/ACTG2.
NPPA activates NPR1.
NPR1 activates 3',5'-Cyclic GMP.
3',5'-Cyclic GMP activates PRKG1.
PRKG1 activates KCNMA1 group and PPP1CB group.
PRKG1 activates IRAG1 by phosphorylation.
IRAG1 inhibits ITPR1/ITPR2/ITPR3.
NPPC/134052803 [NPPC] activates NPR2/134056922 [NPR2].
Nitric oxide activates GUCY1A1 group (GUCY1A1, GUCY1A2, GUCY1B1, 134047722 [GUCY1B]).
GUCY1A1 group activates 3',5'-Cyclic GMP.

Genes:
MYLK (134047494): (RefSeq) myosin light chain kinase, smooth muscle isoform X1 [K00907; EC 2.7.11.18]
MYLK3 (134048207): (RefSeq) myosin light chain kinase 3 [K00907; EC 2.7.11.18]
MYLK2 (134051452): (RefSeq) myosin light chain kinase 2, skeletal/cardiac muscle [K00907; EC 2.7.11.18]
134053418: myosin light chain kinase, smooth muscle-like [K00907; EC 2.7.11.18]
MYLK4 (134054382): (RefSeq) myosin light chain kinase family member 4 [K00907; EC 2.7.11.18]
PLA2G12A (134044526): (RefSeq) group XIIA secretory phospholipase A2 [K01047; EC 3.1.1.4]
PLA2G12B (134046295): (RefSeq) group XIIB secretory phospholipase A2-like protein isoform X1 [K01047; EC 3.1.1.4]
PLA2G10 (134050698): (RefSeq) group 10 secretory phospholipase A2 [K01047; EC 3.1.1.4]
PLA2G3 (134050876): (RefSeq) group 3 secretory phospholipase A2 [K01047; EC 3.1.1.4]
PLA2G1B (134051059): (RefSeq) phospholipase A2 [K01047; EC 3.1.1.4]
134052767: group IIE secretory phospholipase A2-like [K01047; EC 3.1.1.4]
134052986: group IID secretory phospholipase A2-like [K01047; EC 3.1.1.4]
134056077: phospholipase A2-like [K01047; EC 3.1.1.4]
CALM2 (134042664): calmodulin [K02183]
134043293: calmodulin [K02183]
CALM1 (134045631): calmodulin [K02183]
PRKCA (134051975): (RefSeq) protein kinase C alpha type isoform X1 [K02677; EC 2.7.11.13]
ADRA1A (134054711): adrenergic receptor alpha-1A [K04135]
ADRA1B (134049626): adrenergic receptor alpha-1B [K04136]
ADRA1D (134044182): adrenergic receptor alpha-1D [K04137]
AGTR1 (134047942): angiotensin II receptor type 1 [K04166]
EDNRA (134044602): endothelin receptor type A [K04197]
AVPR1A (134043091): arginine vasopressin receptor 1A [K04226]
AVPR1B (134054129): arginine vasopressin receptor 1B [K04227]
ADORA2A (134050983): adenosine receptor A2a [K04266]
ADORA2B (134052609): adenosine receptor A2b [K04267]
PRKACB (134046983): (RefSeq) cAMP-dependent protein kinase catalytic subunit beta isoform X1 [K04345; EC 2.7.11.11]
GNA12 (134050727): guanine nucleotide-binding protein subunit alpha-12 [K04346]
BRAF (134043488): (RefSeq) serine/threonine-protein kinase B-raf isoform X1 [K04365; EC 2.7.11.1]
RAF1 (134048804): (RefSeq) RAF proto-oncogene serine/threonine-protein kinase isoform X1 [K04366; EC 2.7.11.1]
MAP2K1 (134049356): (RefSeq) dual specificity mitogen-activated protein kinase kinase 1 [K04368; EC 2.7.12.2]
MAP2K2 (134054283): (RefSeq) dual specificity mitogen-activated protein kinase kinase 2 isoform X1 [K04369; EC 2.7.12.2]
MAPK1 (134050762): (RefSeq) mitogen-activated protein kinase 1 [K04371; EC 2.7.11.24]
RHOA (134048567): Ras homolog gene family, member A [K04513]
ROCK1 (134041548): (RefSeq) rho-associated protein kinase 1 isoform X1 [K04514; EC 2.7.11.39]
CALCRL (134052336): calcitonin receptor-like [K04577]
GNAS (134051186): guanine nucleotide-binding protein G(s) subunit alpha [K04632]
134056145: guanine nucleotide-binding protein G(q) subunit alpha [K04634]
GNA11 (134054398): guanine nucleotide-binding protein subunit alpha-11 [K04635]
GNA13 (134051994): guanine nucleotide-binding protein subunit alpha-13 [K04639]
CACNA1C (134043501): voltage-dependent calcium channel L type alpha-1C [K04850]
CACNA1D (134048836): voltage-dependent calcium channel L type alpha-1D [K04851]
CACNA1F (134055669): voltage-dependent calcium channel L type alpha-1F [K04853]
CACNA1S (134054123): voltage-dependent calcium channel L type alpha-1S [K04857]
KCNMA1 (134046319): potassium large conductance calcium-activated channel subfamily M alpha member 1 [K04936]
KCNMB1 (134049447): potassium large conductance calcium-activated channel subfamily M beta member 1 [K04937]
134047795: potassium large conductance calcium-activated channel subfamily M beta member 2 [K04938]
KCNMB4 (134043109): potassium large conductance calcium-activated channel subfamily M beta member 4 [K04941]
ITPR1 (134048833): inositol 1,4,5-triphosphate receptor type 1 [K04958]
ITPR2 (134043475): inositol 1,4,5-triphosphate receptor type 2 [K04959]
ITPR3 (134054167): inositol 1,4,5-triphosphate receptor type 3 [K04960]
EDN3 (134051413): endothelin-3 [K05227]
134044178: arginine vasopressin [K05242]
PLCB1 (134042760): (RefSeq) 1-phosphatidylinositol 4,5-bisphosphate phosphodiesterase beta-1 [K05858; EC 3.1.4.11]
PLCB4 (134042761): (RefSeq) 1-phosphatidylinositol 4,5-bisphosphate phosphodiesterase beta-4 [K05858; EC 3.1.4.11]
PLCB2 (134045843): (RefSeq) 1-phosphatidylinositol 4,5-bisphosphate phosphodiesterase beta-2 isoform X1 [K05858; EC 3.1.4.11]
PRKCD (134048568): (RefSeq) protein kinase C delta type isoform X1 [K06068; EC 2.7.11.13]
PPP1CB (134042663): (RefSeq) serine/threonine-protein phosphatase PP1-beta catalytic subunit isoform X1 [K06269; EC 3.1.3.16]
PPP1CA (134044763): (RefSeq) serine/threonine-protein phosphatase PP1-alpha catalytic subunit isoform X1 [K06269; EC 3.1.3.16]
PPP1CC (134050785): (RefSeq) serine/threonine-protein phosphatase PP1-gamma catalytic subunit [K06269; EC 3.1.3.16]
PPP1R12A (134043568): protein phosphatase 1 regulatory subunit 12A [K06270]
PRKG1 (134045987): (RefSeq) cGMP-dependent protein kinase 1 isoform X1 [K07376; EC 2.7.11.12]
ARHGEF12 (134053656): Rho guanine nucleotide exchange factor 12 [K07532]
ADCY1 (134045806): (RefSeq) adenylate cyclase type 1 [K08041; EC 4.6.1.1]
ADCY2 (134052671): (RefSeq) adenylate cyclase type 2 [K08042; EC 4.6.1.1]
ADCY3 (134042364): (RefSeq) adenylate cyclase type 3 [K08043; EC 4.6.1.1]
ADCY5 (134047197): (RefSeq) adenylate cyclase type 5 [K08045; EC 4.6.1.1]
ADCY6 (134054874): (RefSeq) adenylate cyclase type 6 isoform X1 [K08046; EC 4.6.1.1]
ADCY7 (134048324): (RefSeq) adenylate cyclase type 7 [K08047; EC 4.6.1.1]
ADCY8 (134043451): (RefSeq) LOW QUALITY PROTEIN: adenylate cyclase type 8 [K08048; EC 4.6.1.1]
ADCY9 (134050688): (RefSeq) adenylate cyclase type 9 isoform X1 [K08049; EC 4.6.1.1]
AGT (134042063): angiotensinogen [K09821]
MYH9 (134043591): myosin heavy chain 9/10/11/14 [K10352]
MYH11 (134050601): myosin heavy chain 9/10/11/14 [K10352]
MYH10 (134052170): myosin heavy chain 9/10/11/14 [K10352]
ACTA2 (134046241): actin, aortic smooth muscle [K12313]
ACTG2 (134054732): actin, gamma-enteric smooth muscle [K12315]
GUCY1A1 (134043996): (RefSeq) guanylate cyclase soluble subunit alpha-1 isoform X1 [K12318; EC 4.6.1.2]
GUCY1A2 (134057658): (RefSeq) guanylate cyclase soluble subunit alpha-2 [K12318; EC 4.6.1.2]
GUCY1B1 (134043997): (RefSeq) guanylate cyclase soluble subunit beta-1 isoform X1 [K12319; EC 4.6.1.2]
134047722: guanylate cyclase soluble subunit beta-2-like [K12319; EC 4.6.1.2]
NPR1 (134055265): (RefSeq) atrial natriuretic peptide receptor 1 [K12323; EC 4.6.1.2]
NPR2 (134056302): (RefSeq) atrial natriuretic peptide receptor 2 [K12324; EC 4.6.1.2]
134056922: atrial natriuretic peptide receptor 2-like [K12324; EC 4.6.1.2]
CALD1 (134043873): caldesmon [K12327]
PPP1R12B (134054153): protein phosphatase 1 regulatory subunit 12B [K12329]
ARHGEF1 (134057098): Rho guanine nucleotide exchange factor 1 [K12330]
ARHGEF11 (134055121): Rho guanine nucleotide exchange factor 11 [K12331]
CALCA (134045464): calcitonin [K12332]
NPPA (134052776): natriuretic peptide A [K12334]
NPPC (134047598): C-type natriuretic peptide [K12336]
134052803: C-type natriuretic peptide 1-like [K12336]
IRAG1 (134044927): inositol 1,4,5-triphosphate receptor-associated 1 [K12337]
MYL6 (134054973): myosin light chain 6 [K12751]
MYL9 (134051173): myosin regulatory light chain 9 [K12755]
PLA2G4F (134044889): (RefSeq) cytosolic phospholipase A2 zeta [K16342; EC 3.1.1.4]
134044908: cytosolic phospholipase A2 epsilon-like [K16342; EC 3.1.1.4]
134045511: cytosolic phospholipase A2 epsilon-like [K16342; EC 3.1.1.4]
134045512: cytosolic phospholipase A2 epsilon-like [K16342; EC 3.1.1.4]
134045545: cytosolic phospholipase A2 epsilon-like [K16342; EC 3.1.1.4]
134045792: cytosolic phospholipase A2 beta-like [K16342; EC 3.1.1.4]
PLA2G4A (134046811): (RefSeq) cytosolic phospholipase A2 isoform X1 [K16342; EC 3.1.1.4]
PLA2G6 (134043614): (RefSeq) 85/88 kDa calcium-independent phospholipase A2 isoform X1 [K16343; EC 3.1.1.4]
EDN1 (134047611): endothelin-1 [K16366]
ROCK2 (134042409): (RefSeq) rho-associated protein kinase 2 isoform X1 [K17388; EC 2.7.11.39]
PRKCE (134042132): (RefSeq) protein kinase C epsilon type [K18050; EC 2.7.11.13]
PRKCH (134045207): (RefSeq) protein kinase C eta type [K18051; EC 2.7.11.13]
PRKCQ (134043438): (RefSeq) protein kinase C theta type isoform X1 [K18052; EC 2.7.11.13]
PRKCB (134050287): (RefSeq) protein kinase C beta type isoform X1 [K19662; EC 2.7.11.13]

This pathway is Vascular smooth muscle contraction - Cinclus cinclus (white-throated dipper).
KEGG pathway ccic04270
Class: Organismal Systems > Circulatory system

The vascular smooth muscle cell (VSMC) is a highly specialized cell whose principal function is contraction. On contraction, VSMCs shorten, thereby decreasing the diameter of a blood vessel to regulate the blood flow and pressure. The principal mechanisms that regulate the contractile state of VSMCs are changes in cytosolic Ca2+ concentration ([Ca2+]c). In response to vasoconstrictor stimuli, Ca2+ is mobilized from intracellular stores and/or the extracellular space to increase [Ca2+]c in VSMCs. The increase in [Ca2+]c, in turn, activates the Ca2+-CaM-MLCK pathway and stimulates MLC20 phosphorylation, leading to myosin-actin interactions and, hence, the development of contractile force. The sensitivity of contractile myofilaments or MLC20 phosphorylation to Ca2+ can be secondarily modulated by other signaling pathways. During receptor stimulation, the contractile force is greatly enhanced by the inhibition of myosin phosphatase. Rho/Rho kinase, PKC, and arachidonic acid have been proposed to play a pivotal role in this enhancement. The signaling events that mediate relaxation include the removal of a contractile agonist (passive relaxation) and activation of cyclic nucleotide-dependent signaling pathways in the continued presence of a contractile agonist (active relaxation). Active relaxation occurs through the inhibition of both Ca2+ mobilization and myofilament Ca2+ sensitivity in VSMCs.
